Glycine biosynthesis in Thioalkalivibrio denitrificans

Class: Amino-acid biosynthesis. Proteins placed by automatic annotation (unreviewed entries).

Sub-pathway: glycine from L-serine
Step 1 of 1: glycine hydroxymethyltransferase (EC 2.1.2.1). Genes: glyA (B1C78_07220, A0A1V3NJF0)
  (6R)-5,10-methylene-5,6,7,8-tetrahydrofolate + glycine + H2O = (6S)-5,6,7,8-tetrahydrofolate + L-serine [RHEA:15481]
